ecModel_batch (Yeast-Species-GEMs, ec_Naumovozyma_castellii_GEM): Reactions with no subsystem (part 9 of 16)
Organism: Naumovozyma castellii
3295 reactions and 569 genes.

- ceramide-3 (C26) [Golgi] + 1-phosphatidyl-1D-myo-inositol (1-18:1, 2-18:1) [Golgi membrane] -> inositol-P-ceramide C (C26) [Golgi] + diglyceride (1-18:1, 2-18:1) [Golgi membrane]. IPC synthase (PI (1-18:1, 2-18:1) ceramide-3 (C26)) (EC 2.-.-.-), encoded by KEI1 and AUR1.
- ceramide-3 (C26) [Golgi] -> 0.712194 ceramide backbone [Golgi] + 0.284483 C18:0 chain [cytoplasm] + 0.396698 C26:0 chain [cytoplasm]. ceramide-3 (C26) [Golgi] SLIME rxn, no gene assigned.
- ceramide-3 (C26) [Golgi] -> ceramide-3 (C26) [endoplasmic reticulum]. ceramide-3 (Phytosphingosine:n-C26:0OH) transport (reversible), no gene assigned.
- D-arabinose + NAD -> D-arabinono-1,4-lactone + H+ + NADH in the cytoplasm. D-arabinose 1-dehydrogenase (NAD) (EC 1.1.1.116), encoded by ARA2.
- H2O [cytoplasm] + spermidine [cytoplasm] + ubiquinone-6 [mitochondrion] -> 4-aminobutanal [cytoplasm] + trimethylenediamine [cytoplasm] + ubiquinol-6 [mitochondrion]. deoxyhypusine synthase, cytosolic/mitochondrial (EC 2.5.1.46), encoded by DYS1.
- geranylgeranyl diphosphate + isopentenyl diphosphate -> diphosphate + pentaprenyl diphosphate in the cytoplasm. geranylgeranyltranstransferase, no gene assigned.
- pentaprenyl diphosphate [cytoplasm] -> pentaprenyl diphosphate [mitochondrion]. pentaprenyl diphosphate transport, no gene assigned.
- pentaprenyl diphosphate [mitochondrion] -> pentaprenyl diphosphate [cytoplasm]. pentaprenyl diphosphate transport (reversible), no gene assigned.
- alpha-D-glucosamine 6-phosphate + H2O -> ammonium + D-fructose 6-phosphate in the cytoplasm. glucosamine-6-phosphate deaminase, no gene assigned.
- D-fructose 6-phosphate -> D-tagatofuranose 6-phosphate in the cytoplasm. D-tagatose 6-phosphate 4-epimerase (reversible), no gene assigned.
- D-tagatofuranose 6-phosphate -> D-fructose 6-phosphate in the cytoplasm. D-tagatose 6-phosphate 4-epimerase, no gene assigned.
- 2 glutathione + hydrogen peroxide -> glutathione disulfide + 2 H2O in the mitochondrion. glutathione peroxidase, mitochondria, encoded by GRX5.
- glutathione disulfide + 2 H2O -> 2 glutathione + hydrogen peroxide in the mitochondrion. glutathione peroxidase, mitochondria (reversible), encoded by GRX5.
- hydrogen peroxide + TRX1 -> 2 H2O + TRX1 disulphide in the cytoplasm. hydrogen peroxide reductase (thioredoxin) (EC 1.11.1.15), encoded by (TSA2 and TRX2) or (TSA2 and TRX1).
- H2O + L-asparagine -> ammonium + L-aspartate in the extracellular. L-asparaginase (EC 3.5.1.1), encoded by ASP3-1 or ASP3-2 or ASP3-3 or ASP3-4.
- ATP + TRX1 -> dATP + H2O + TRX1 disulphide in the cytoplasm. ribonucleoside-triphosphate reductase (ATP), encoded by TRX2.
- dATP + H+ + H2O -> ammonium + dITP in the cytoplasm. dATP deamination, no gene assigned.
- CTP + TRX1 -> dCTP + H2O + TRX1 disulphide in the cytoplasm. ribonucleoside-triphosphate reductase (CTP), encoded by TRX2.
- GTP + TRX1 -> dGTP + H2O + TRX1 disulphide in the cytoplasm. ribonucleoside-triphosphate reductase (GTP), encoded by TRX2.
- dGTP + H2O -> dGDP + H+ + phosphate in the cytoplasm. nucleoside-triphosphatase (dGTP), no gene assigned.
- dGDP [cytoplasm] -> dGDP [nucleus]. dGDP transport, no gene assigned.
- dGDP [nucleus] -> dGDP [cytoplasm]. dGDP transport (reversible), no gene assigned.
- dGDP + H2O -> dGMP + H+ + phosphate in the cytoplasm. nucleoside-diphosphatase (dGDP), no gene assigned.
- UTP + TRX1 -> dUTP + H2O + TRX1 disulphide in the cytoplasm. ribonucleoside-triphosphate reductase (UTP), encoded by TRX2.
- cis-aconitate -> trans-aconitate in the mitochondrion. spontaneous cis-aconitate(3-) to trans-aconitate, no gene assigned.
- trans-aconitate -> cis-aconitate in the mitochondrion. spontaneous cis-aconitate(3-) to trans-aconitate (reversible), no gene assigned.
- cis-aconitate -> trans-aconitate in the cytoplasm. spontaneous cis-aconitate(3-) to trans-aconitate, no gene assigned.
- trans-aconitate -> cis-aconitate in the cytoplasm. spontaneous cis-aconitate(3-) to trans-aconitate (reversible), no gene assigned.
- 9H-xanthine + PRPP -> diphosphate + xanthosine-5-phosphate in the cytoplasm. xanthine phosphoribosyltransferase (EC 2.4.2.-), encoded by XPT1.
- H2O + xanthosine-5-phosphate -> phosphate + xanthosine in the cytoplasm. 5'-nucleotidase (XMP), no gene assigned.
- CoA + ATP + behenate -> docosanoyl-CoA + AMP + diphosphate in the endoplasmic reticulum membrane. fatty-acid--CoA ligase (behenate), ER membrane, encoded by FAT1.
- docosanoyl-CoA + AMP + diphosphate -> CoA + ATP + behenate in the endoplasmic reticulum membrane. fatty-acid--CoA ligase (behenate), ER membrane (reversible), encoded by FAT1.
- docosanoyl-CoA [endoplasmic reticulum membrane] -> docosanoyl-CoA [cytoplasm]. docosanoyl-CoA transport, cytoplasm-ER membrane (reversible), no gene assigned.
- docosanoyl-CoA [cytoplasm] -> docosanoyl-CoA [endoplasmic reticulum membrane]. docosanoyl-CoA transport, cytoplasm-ER membrane, no gene assigned.
- docosanoyl-CoA [cytoplasm] -> docosanoyl-CoA [lipid particle]. docosanoyl-CoA transport, lipid particle-cytoplasm (reversible), no gene assigned.
- docosanoyl-CoA [lipid particle] -> docosanoyl-CoA [cytoplasm]. docosanoyl-CoA transport, lipid particle-cytoplasm, no gene assigned.
- docosanoyl-CoA [cytoplasm] -> docosanoyl-CoA [cell envelope]. docosanoyl-CoA transport, cell envelope-cytoplasm (reversible), no gene assigned.
- docosanoyl-CoA [cell envelope] -> docosanoyl-CoA [cytoplasm]. docosanoyl-CoA transport, cell envelope-cytoplasm, no gene assigned.
- diphosphate + AMP + docosanoyl-CoA -> CoA + ATP + behenate in the lipid particle. fatty-acid--CoA ligase (behenate), lipid particle (reversible), encoded by FAT1.
- CoA + ATP + behenate -> diphosphate + AMP + docosanoyl-CoA in the lipid particle. fatty-acid--CoA ligase (behenate), lipid particle, encoded by FAT1.
- CoA + ATP + lignoceric acid -> tetracosanoyl-CoA + AMP + diphosphate in the endoplasmic reticulum membrane. fatty-acid--CoA ligase (lignoceric acid), ER membrane, encoded by FAT1.
- tetracosanoyl-CoA + AMP + diphosphate -> CoA + ATP + lignoceric acid in the endoplasmic reticulum membrane. fatty-acid--CoA ligase (lignoceric acid), ER membrane (reversible), encoded by FAT1.
- lignoceric acid [endoplasmic reticulum membrane] -> lignoceric acid [lipid particle]. lignoceric acid transport, ER membrane-lipid particle, no gene assigned.
- CoA + ATP + lignoceric acid -> diphosphate + AMP + tetracosanoyl-CoA in the lipid particle. fatty-acid--CoA ligase (lignoceric acid), lipid particle, encoded by FAT1.
- tetracosanoyl-CoA [lipid particle] -> tetracosanoyl-CoA [cytoplasm]. tetracosanoyl-CoA transport, lipid particle-cytoplasm, no gene assigned.
- tetracosanoyl-CoA [cytoplasm] -> tetracosanoyl-CoA [endoplasmic reticulum]. tetracosanoyl-CoA transport, no gene assigned.
- tetracosanoyl-CoA [endoplasmic reticulum] -> tetracosanoyl-CoA [cytoplasm]. tetracosanoyl-CoA transport (reversible), no gene assigned.
- tetracosanoyl-CoA [cytoplasm] -> tetracosanoyl-CoA [endoplasmic reticulum membrane]. tetracosanoyl-CoA transport, cytoplasm-ER membrane, no gene assigned.
- tetracosanoyl-CoA [endoplasmic reticulum membrane] -> tetracosanoyl-CoA [cytoplasm]. tetracosanoyl-CoA transport, cytoplasm-ER membrane (reversible), no gene assigned.
- tetracosanoyl-CoA [cytoplasm] -> tetracosanoyl-CoA [lipid particle]. tetracosanoyl-CoA transport, lipid particle-cytoplasm (reversible), no gene assigned.
- diphosphate + AMP + tetracosanoyl-CoA -> CoA + ATP + lignoceric acid in the lipid particle. fatty-acid--CoA ligase (lignoceric acid), lipid particle (reversible), encoded by FAT1.
- lignoceric acid [lipid particle] -> lignoceric acid [endoplasmic reticulum membrane]. lignoceric acid transport, ER membrane-lipid particle (reversible), no gene assigned.
- lignoceric acid [endoplasmic reticulum membrane] -> lignoceric acid [endoplasmic reticulum]. lignoceric acid transport, ER membrane-ER, no gene assigned.
- lignoceric acid [endoplasmic reticulum] -> lignoceric acid [endoplasmic reticulum membrane]. lignoceric acid transport, ER membrane-ER (reversible), no gene assigned.
- lignoceric acid [endoplasmic reticulum membrane] -> lignoceric acid [cell envelope]. lignoceric acid transport, cell envelope-ER membrane (reversible), no gene assigned.
- lignoceric acid [cell envelope] -> lignoceric acid [endoplasmic reticulum membrane]. lignoceric acid transport, cell envelope-ER membrane, no gene assigned.
- tetracosanoyl-CoA [cytoplasm] -> tetracosanoyl-CoA [cell envelope]. tetracosanoyl-CoA transport, cell envelope-cytoplasm (reversible), no gene assigned.
- tetracosanoyl-CoA [cell envelope] -> tetracosanoyl-CoA [cytoplasm]. tetracosanoyl-CoA transport, cell envelope-cytoplasm, no gene assigned.
- CoA + ATP + cerotic acid -> hexacosanoyl-CoA + AMP + diphosphate in the endoplasmic reticulum membrane. fatty-acid--CoA ligase (cerotic acid), ER membrane, encoded by FAT1.
- hexacosanoyl-CoA + AMP + diphosphate -> CoA + ATP + cerotic acid in the endoplasmic reticulum membrane. fatty-acid--CoA ligase (cerotic acid), ER membrane (reversible), encoded by FAT1.
- cerotic acid [endoplasmic reticulum membrane] -> cerotic acid [lipid particle]. cerotic acid transport, ER membrane-lipid particle, no gene assigned.
- CoA + ATP + cerotic acid -> diphosphate + AMP + hexacosanoyl-CoA in the lipid particle. fatty-acid--CoA ligase (cerotic acid), lipid particle, encoded by FAT1.
- hexacosanoyl-CoA [lipid particle] -> hexacosanoyl-CoA [cytoplasm]. hexacosanoyl-CoA transport, lipid particle-cytoplasm, no gene assigned.
- hexacosanoyl-CoA [cytoplasm] -> hexacosanoyl-CoA [endoplasmic reticulum]. hexacosanoyl-CoA transport, no gene assigned.
- hexacosanoyl-CoA [endoplasmic reticulum] -> hexacosanoyl-CoA [cytoplasm]. hexacosanoyl-CoA transport (reversible), no gene assigned.
- hexacosanoyl-CoA [cytoplasm] -> hexacosanoyl-CoA [endoplasmic reticulum membrane]. hexacosanoyl-CoA transport, cytoplasm-ER membrane, no gene assigned.
- hexacosanoyl-CoA [endoplasmic reticulum membrane] -> hexacosanoyl-CoA [cytoplasm]. hexacosanoyl-CoA transport, cytoplasm-ER membrane (reversible), no gene assigned.
- hexacosanoyl-CoA [cytoplasm] -> hexacosanoyl-CoA [lipid particle]. hexacosanoyl-CoA transport, lipid particle-cytoplasm (reversible), no gene assigned.
- diphosphate + AMP + hexacosanoyl-CoA -> CoA + ATP + cerotic acid in the lipid particle. fatty-acid--CoA ligase (cerotic acid), lipid particle (reversible), encoded by FAT1.
- cerotic acid [lipid particle] -> cerotic acid [endoplasmic reticulum membrane]. cerotic acid transport, ER membrane-lipid particle (reversible), no gene assigned.
- cerotic acid [endoplasmic reticulum membrane] -> cerotic acid [endoplasmic reticulum]. cerotic acid transport, ER membrane-ER, no gene assigned.
- cerotic acid [endoplasmic reticulum] -> cerotic acid [endoplasmic reticulum membrane]. cerotic acid transport, ER membrane-ER (reversible), no gene assigned.
- cerotic acid [endoplasmic reticulum membrane] -> cerotic acid [cell envelope]. cerotic acid transport, cell envelope-ER membrane (reversible), no gene assigned.
- cerotic acid [cell envelope] -> cerotic acid [endoplasmic reticulum membrane]. cerotic acid transport, cell envelope-ER membrane, no gene assigned.
- hexacosanoyl-CoA [cytoplasm] -> hexacosanoyl-CoA [cell envelope]. hexacosanoyl-CoA transport, cell envelope-cytoplasm (reversible), no gene assigned.
- hexacosanoyl-CoA [cell envelope] -> hexacosanoyl-CoA [cytoplasm]. hexacosanoyl-CoA transport, cell envelope-cytoplasm, no gene assigned.
- phosphatidate (1-16:0, 2-16:1) + H2O -> phosphate + diglyceride (1-16:0, 2-16:1) in the Golgi membrane. PA phosphatase (1-16:0, 2-16:1), Golgi membrane (EC 3.1.3.-, 3.1.3.4), encoded by LPP1.
- H2O + phosphatidate (1-16:0, 2-18:1) -> phosphate + diglyceride (1-16:0, 2-18:1) in the Golgi membrane. PA phosphatase (1-16:0, 2-18:1), Golgi membrane (EC 3.1.3.-, 3.1.3.4), encoded by LPP1.
- H2O + phosphatidate (1-16:1, 2-16:1) -> phosphate + diglyceride (1-16:1, 2-16:1) in the Golgi membrane. PA phosphatase (1-16:1, 2-16:1), Golgi membrane (EC 3.1.3.-, 3.1.3.4), encoded by LPP1.
- H2O + phosphatidate (1-16:1, 2-18:1) -> phosphate + diglyceride (1-16:1, 2-18:1) in the Golgi membrane. PA phosphatase (1-16:1, 2-18:1), Golgi membrane (EC 3.1.3.-, 3.1.3.4), encoded by LPP1.
- H2O + phosphatidate (1-18:0, 2-16:1) -> phosphate + diglyceride (1-18:0, 2-16:1) in the Golgi membrane. PA phosphatase (1-18:0, 2-16:1), Golgi membrane (EC 3.1.3.-, 3.1.3.4), encoded by LPP1.
- H2O + phosphatidate (1-18:0, 2-18:1) -> phosphate + diglyceride (1-18:0, 2-18:1) in the Golgi membrane. PA phosphatase (1-18:0, 2-18:1), Golgi membrane (EC 3.1.3.-, 3.1.3.4), encoded by LPP1.
- H2O + phosphatidate (1-18:1, 2-16:1) -> phosphate + diglyceride (1-18:1, 2-16:1) in the Golgi membrane. PA phosphatase (1-18:1, 2-16:1), Golgi membrane (EC 3.1.3.-, 3.1.3.4), encoded by LPP1.
- H2O + phosphatidate (1-18:1, 2-18:1) -> phosphate + diglyceride (1-18:1, 2-18:1) in the Golgi membrane. PA phosphatase (1-18:1, 2-18:1), Golgi membrane (EC 3.1.3.-, 3.1.3.4), encoded by LPP1.
- stearoyl-CoA + sn-2-acyl-1-lysophosphatidylinositol (16:1) -> CoA + 1-phosphatidyl-1D-myo-inositol (1-18:0, 2-16:1) in the endoplasmic reticulum membrane. lysoPI acyltransferase (1-18:0, 2-16:1), ER membrane (EC 2.3.-.-), encoded by CST26.
- 1-phosphatidyl-1D-myo-inositol (1-18:0, 2-16:1) [endoplasmic reticulum membrane] -> 1-phosphatidyl-1D-myo-inositol (1-18:0, 2-16:1) [Golgi membrane]. 1-phosphatidyl-1D-myo-inositol (1-18:0, 2-16:1) transport, ER membrane-Golgi membrane, no gene assigned.
- ceramide-1 (C24) [Golgi] + 1-phosphatidyl-1D-myo-inositol (1-18:0, 2-16:1) [Golgi membrane] -> inositol-P-ceramide A (C24) [Golgi] + diglyceride (1-18:0, 2-16:1) [Golgi membrane]. IPC synthase (PI (1-18:0, 2-16:1) ceramide-1 (C24)) (EC 2.-.-.-), encoded by KEI1 and AUR1.
- inositol-P-ceramide A (C24) [Golgi] -> 0.894264 inositol-P-ceramide backbone [Golgi] + 0.284483 C18:0 chain [cytoplasm] + 0.368644 C24:0 chain [cytoplasm]. inositol-P-ceramide A (C24) [Golgi] SLIME rxn, no gene assigned.
- inositol-P-ceramide A (C24) [Golgi] -> inositol-P-ceramide A (C24) [endoplasmic reticulum]. IPC transport, no gene assigned.
- inositol-P-ceramide A (C24) [endoplasmic reticulum] -> inositol-P-ceramide A (C24) [Golgi]. IPC transport (reversible), no gene assigned.
- ceramide-1 (C26) [Golgi] + 1-phosphatidyl-1D-myo-inositol (1-18:0, 2-16:1) [Golgi membrane] -> inositol-P-ceramide A (C26) [Golgi] + diglyceride (1-18:0, 2-16:1) [Golgi membrane]. IPC synthase (PI (1-18:0, 2-16:1) ceramide-1 (C26)) (EC 2.-.-.-), encoded by KEI1 and AUR1.
- inositol-P-ceramide A (C26) [Golgi] -> 0.922318 inositol-P-ceramide backbone [Golgi] + 0.284483 C18:0 chain [cytoplasm] + 0.396698 C26:0 chain [cytoplasm]. inositol-P-ceramide A (C26) [Golgi] SLIME rxn, no gene assigned.
- inositol-P-ceramide A (C26) [Golgi] -> inositol-P-ceramide A (C26) [endoplasmic reticulum]. IPC transport, no gene assigned.
- inositol-P-ceramide A (C26) [endoplasmic reticulum] -> inositol-P-ceramide A (C26) [Golgi]. IPC transport (reversible), no gene assigned.
- ceramide-2 (C24) [Golgi] + 1-phosphatidyl-1D-myo-inositol (1-18:0, 2-16:1) [Golgi membrane] -> inositol-P-ceramide B (C24) [Golgi] + diglyceride (1-18:0, 2-16:1) [Golgi membrane]. IPC synthase (PI (1-18:0, 2-16:1) ceramide-2 (C24)) (EC 2.-.-.-), encoded by KEI1 and AUR1.
- inositol-P-ceramide B (C24) [Golgi] -> 0.910264 inositol-P-ceramide backbone [Golgi] + 0.284483 C18:0 chain [cytoplasm] + 0.368644 C24:0 chain [cytoplasm]. inositol-P-ceramide B (C24) [Golgi] SLIME rxn, no gene assigned.
- inositol-P-ceramide B (C24) [Golgi] -> inositol-P-ceramide B (C24) [endoplasmic reticulum]. IPC transport, no gene assigned.
- inositol-P-ceramide B (C24) [endoplasmic reticulum] -> inositol-P-ceramide B (C24) [Golgi]. IPC transport (reversible), no gene assigned.
- ceramide-2 (C26) [Golgi] + 1-phosphatidyl-1D-myo-inositol (1-18:0, 2-16:1) [Golgi membrane] -> inositol-P-ceramide B (C26) [Golgi] + diglyceride (1-18:0, 2-16:1) [Golgi membrane]. IPC synthase (PI (1-18:0, 2-16:1) ceramide-2 (C26)) (EC 2.-.-.-), encoded by KEI1 and AUR1.
- inositol-P-ceramide B (C26) [Golgi] -> 0.938317 inositol-P-ceramide backbone [Golgi] + 0.284483 C18:0 chain [cytoplasm] + 0.396698 C26:0 chain [cytoplasm]. inositol-P-ceramide B (C26) [Golgi] SLIME rxn, no gene assigned.
- inositol-P-ceramide B (C26) [Golgi] -> inositol-P-ceramide B (C26) [endoplasmic reticulum]. IPC transport, no gene assigned.
- inositol-P-ceramide B (C26) [endoplasmic reticulum] -> inositol-P-ceramide B (C26) [Golgi]. IPC transport (reversible), no gene assigned.
- 1-phosphatidyl-1D-myo-inositol (1-18:0, 2-16:1) [Golgi membrane] -> 1-phosphatidyl-1D-myo-inositol (1-18:0, 2-16:1) [endoplasmic reticulum membrane]. 1-phosphatidyl-1D-myo-inositol (1-18:0, 2-16:1) transport, ER membrane-Golgi membrane (reversible), no gene assigned.
- 1-phosphatidyl-1D-myo-inositol (1-18:0, 2-16:1) [endoplasmic reticulum membrane] -> 1-phosphatidyl-1D-myo-inositol (1-18:0, 2-16:1) [vacuolar membrane]. 1-phosphatidyl-1D-myo-inositol (1-18:0, 2-16:1) transport, ER membrane-vacuolar membrane, no gene assigned.
- 1-phosphatidyl-1D-myo-inositol (1-18:0, 2-16:1) [vacuolar membrane] -> 1-phosphatidyl-1D-myo-inositol (1-18:0, 2-16:1) [endoplasmic reticulum membrane]. 1-phosphatidyl-1D-myo-inositol (1-18:0, 2-16:1) transport, ER membrane-vacuolar membrane (reversible), no gene assigned.
- 1-phosphatidyl-1D-myo-inositol (1-18:0, 2-16:1) [endoplasmic reticulum membrane] -> 1-phosphatidyl-1D-myo-inositol (1-18:0, 2-16:1) [cell envelope]. 1-phosphatidyl-1D-myo-inositol (1-18:0, 2-16:1) transport, ER membrane-cell envelope, no gene assigned.
- 1-phosphatidyl-1D-myo-inositol (1-18:0, 2-16:1) [cell envelope] -> 1-phosphatidyl-1D-myo-inositol (1-18:0, 2-16:1) [endoplasmic reticulum membrane]. 1-phosphatidyl-1D-myo-inositol (1-18:0, 2-16:1) transport, ER membrane-cell envelope (reversible), no gene assigned.
- 1-phosphatidyl-1D-myo-inositol (1-18:0, 2-16:1) [endoplasmic reticulum membrane] -> 1-phosphatidyl-1D-myo-inositol (1-18:0, 2-16:1) [nucleus]. 1-phosphatidyl-1D-myo-inositol (1-18:0, 2-16:1) transport, ER membrane-nucleus, no gene assigned.
- 1-phosphatidyl-1D-myo-inositol (1-18:0, 2-16:1) [nucleus] -> 1-phosphatidyl-1D-myo-inositol (1-18:0, 2-16:1) [endoplasmic reticulum membrane]. 1-phosphatidyl-1D-myo-inositol (1-18:0, 2-16:1) transport, ER membrane-nucleus (reversible), no gene assigned.
- CoA + 1-phosphatidyl-1D-myo-inositol (1-18:0, 2-16:1) -> stearoyl-CoA + sn-2-acyl-1-lysophosphatidylinositol (16:1) in the endoplasmic reticulum membrane. lysoPI acyltransferase (1-18:0, 2-16:1), ER membrane (reversible) (EC 2.3.-.-), encoded by CST26.
- stearoyl-CoA + sn-2-acyl-1-lysophosphatidylinositol (18:1) -> CoA + 1-phosphatidyl-1D-myo-inositol (1-18:0, 2-18:1) in the endoplasmic reticulum membrane. lysoPI acyltransferase (1-18:0, 2-18:1), ER membrane (EC 2.3.-.-), encoded by CST26.
- 1-phosphatidyl-1D-myo-inositol (1-18:0, 2-18:1) [endoplasmic reticulum membrane] -> 1-phosphatidyl-1D-myo-inositol (1-18:0, 2-18:1) [Golgi membrane]. 1-phosphatidyl-1D-myo-inositol (1-18:0, 2-18:1) transport, ER membrane-Golgi membrane, no gene assigned.
- ceramide-1 (C24) [Golgi] + 1-phosphatidyl-1D-myo-inositol (1-18:0, 2-18:1) [Golgi membrane] -> inositol-P-ceramide A (C24) [Golgi] + diglyceride (1-18:0, 2-18:1) [Golgi membrane]. IPC synthase (PI (1-18:0, 2-18:1) ceramide-1 (C24)) (EC 2.-.-.-), encoded by KEI1 and AUR1.
- ceramide-1 (C26) [Golgi] + 1-phosphatidyl-1D-myo-inositol (1-18:0, 2-18:1) [Golgi membrane] -> inositol-P-ceramide A (C26) [Golgi] + diglyceride (1-18:0, 2-18:1) [Golgi membrane]. IPC synthase (PI (1-18:0, 2-18:1) ceramide-1 (C26)) (EC 2.-.-.-), encoded by KEI1 and AUR1.
- ceramide-2 (C24) [Golgi] + 1-phosphatidyl-1D-myo-inositol (1-18:0, 2-18:1) [Golgi membrane] -> inositol-P-ceramide B (C24) [Golgi] + diglyceride (1-18:0, 2-18:1) [Golgi membrane]. IPC synthase (PI (1-18:0, 2-18:1) ceramide-2 (C24)) (EC 2.-.-.-), encoded by KEI1 and AUR1.
- ceramide-2 (C26) [Golgi] + 1-phosphatidyl-1D-myo-inositol (1-18:0, 2-18:1) [Golgi membrane] -> inositol-P-ceramide B (C26) [Golgi] + diglyceride (1-18:0, 2-18:1) [Golgi membrane]. IPC synthase (PI (1-18:0, 2-18:1) ceramide-2 (C26)) (EC 2.-.-.-), encoded by KEI1 and AUR1.
- 1-phosphatidyl-1D-myo-inositol (1-18:0, 2-18:1) [Golgi membrane] -> 1-phosphatidyl-1D-myo-inositol (1-18:0, 2-18:1) [endoplasmic reticulum membrane]. 1-phosphatidyl-1D-myo-inositol (1-18:0, 2-18:1) transport, ER membrane-Golgi membrane (reversible), no gene assigned.
- 1-phosphatidyl-1D-myo-inositol (1-18:0, 2-18:1) [endoplasmic reticulum membrane] -> 1-phosphatidyl-1D-myo-inositol (1-18:0, 2-18:1) [vacuolar membrane]. 1-phosphatidyl-1D-myo-inositol (1-18:0, 2-18:1) transport, ER membrane-vacuolar membrane, no gene assigned.
- 1-phosphatidyl-1D-myo-inositol (1-18:0, 2-18:1) [vacuolar membrane] -> 1-phosphatidyl-1D-myo-inositol (1-18:0, 2-18:1) [endoplasmic reticulum membrane]. 1-phosphatidyl-1D-myo-inositol (1-18:0, 2-18:1) transport, ER membrane-vacuolar membrane (reversible), no gene assigned.
- 1-phosphatidyl-1D-myo-inositol (1-18:0, 2-18:1) [endoplasmic reticulum membrane] -> 1-phosphatidyl-1D-myo-inositol (1-18:0, 2-18:1) [cell envelope]. 1-phosphatidyl-1D-myo-inositol (1-18:0, 2-18:1) transport, ER membrane-cell envelope, no gene assigned.
- 1-phosphatidyl-1D-myo-inositol (1-18:0, 2-18:1) [cell envelope] -> 1-phosphatidyl-1D-myo-inositol (1-18:0, 2-18:1) [endoplasmic reticulum membrane]. 1-phosphatidyl-1D-myo-inositol (1-18:0, 2-18:1) transport, ER membrane-cell envelope (reversible), no gene assigned.
- 1-phosphatidyl-1D-myo-inositol (1-18:0, 2-18:1) [endoplasmic reticulum membrane] -> 1-phosphatidyl-1D-myo-inositol (1-18:0, 2-18:1) [nucleus]. 1-phosphatidyl-1D-myo-inositol (1-18:0, 2-18:1) transport, ER membrane-nucleus, no gene assigned.
- 1-phosphatidyl-1D-myo-inositol (1-18:0, 2-18:1) [nucleus] -> 1-phosphatidyl-1D-myo-inositol (1-18:0, 2-18:1) [endoplasmic reticulum membrane]. 1-phosphatidyl-1D-myo-inositol (1-18:0, 2-18:1) transport, ER membrane-nucleus (reversible), no gene assigned.
- CoA + 1-phosphatidyl-1D-myo-inositol (1-18:0, 2-18:1) -> stearoyl-CoA + sn-2-acyl-1-lysophosphatidylinositol (18:1) in the endoplasmic reticulum membrane. lysoPI acyltransferase (1-18:0, 2-18:1), ER membrane (reversible) (EC 2.3.-.-), encoded by CST26.
- stearoyl-CoA [endoplasmic reticulum membrane] -> stearoyl-CoA [cytoplasm]. stearoyl-CoA transport, cytoplasm-ER membrane (reversible), no gene assigned.
- stearoyl-CoA [cytoplasm] -> stearoyl-CoA [endoplasmic reticulum membrane]. stearoyl-CoA transport, cytoplasm-ER membrane, no gene assigned.
- stearoyl-CoA [cytoplasm] -> stearoyl-CoA [lipid particle]. stearoyl-CoA transport, cytoplasm-lipid particle, no gene assigned.
- stearoyl-CoA [lipid particle] -> stearoyl-CoA [cytoplasm]. stearoyl-CoA transport, cytoplasm-lipid particle (reversible), no gene assigned.
- sn-2-acyl-1-lysophosphatidylinositol (18:1) [endoplasmic reticulum membrane] -> 0.592621 sn-2-acyl-1-lysophosphatidylinositol backbone [endoplasmic reticulum membrane] + 0.282467 C18:1 chain [cytoplasm]. sn-2-acyl-1-lysophosphatidylinositol (18:1) [endoplasmic reticulum membrane] SLIME rxn, no gene assigned.
- sn-2-acyl-1-lysophosphatidylinositol backbone [endoplasmic reticulum membrane] -> sn-2-acyl-1-lysophosphatidylinositol backbone [cytoplasm]. sn-2-acyl-1-lysophosphatidylinositol transport, no gene assigned.
- 1-phosphatidyl-1D-myo-inositol (1-18:0, 2-18:1) [endoplasmic reticulum membrane] -> 1-phosphatidyl-1D-myo-inositol (1-18:0, 2-18:1) [cytoplasm]. 1-phosphatidyl-1D-myo-inositol (1-18:0, 2-18:1) transport, cytoplasm-ER membrane (reversible), no gene assigned.
- 1-phosphatidyl-1D-myo-inositol (1-18:0, 2-18:1) -> 0.865136 1-phosphatidyl-1D-myo-inositol backbone + 0.284483 C18:0 chain + 0.282467 C18:1 chain in the cytoplasm. 1-phosphatidyl-1D-myo-inositol (1-18:0, 2-18:1) [cytoplasm] SLIME rxn, no gene assigned.
- 1-phosphatidyl-1D-myo-inositol (1-18:0, 2-18:1) [cytoplasm] -> 1-phosphatidyl-1D-myo-inositol (1-18:0, 2-18:1) [endoplasmic reticulum membrane]. 1-phosphatidyl-1D-myo-inositol (1-18:0, 2-18:1) transport, cytoplasm-ER membrane, no gene assigned.
- sn-2-acyl-1-lysophosphatidylinositol (16:1) [endoplasmic reticulum membrane] -> 0.564567 sn-2-acyl-1-lysophosphatidylinositol backbone [endoplasmic reticulum membrane] + 0.254413 C16:1 chain [cytoplasm]. sn-2-acyl-1-lysophosphatidylinositol (16:1) [endoplasmic reticulum membrane] SLIME rxn, no gene assigned.
- 1-phosphatidyl-1D-myo-inositol (1-18:0, 2-16:1) [endoplasmic reticulum membrane] -> 1-phosphatidyl-1D-myo-inositol (1-18:0, 2-16:1) [cytoplasm]. 1-phosphatidyl-1D-myo-inositol (1-18:0, 2-16:1) transport, cytoplasm-ER membrane (reversible), no gene assigned.
- 1-phosphatidyl-1D-myo-inositol (1-18:0, 2-16:1) -> 0.837082 1-phosphatidyl-1D-myo-inositol backbone + 0.254413 C16:1 chain + 0.284483 C18:0 chain in the cytoplasm. 1-phosphatidyl-1D-myo-inositol (1-18:0, 2-16:1) [cytoplasm] SLIME rxn, no gene assigned.
- 1-phosphatidyl-1D-myo-inositol (1-18:0, 2-16:1) [cytoplasm] -> 1-phosphatidyl-1D-myo-inositol (1-18:0, 2-16:1) [endoplasmic reticulum membrane]. 1-phosphatidyl-1D-myo-inositol (1-18:0, 2-16:1) transport, cytoplasm-ER membrane, no gene assigned.
- H2O + 1-phosphatidyl-1D-myo-inositol 3,5-bisphosphate (1-16:0, 2-16:1) -> phosphate + 1-phosphatidyl-1D-myo-inositol 3-phosphate (1-16:0, 2-16:1) in the vacuolar membrane. PI 3,5-P2 phosphatase (1-16:0, 2-16:1), vacuolar membrane (EC 3.1.3.-), encoded by VAC14 and FIG4.
- 1-phosphatidyl-1D-myo-inositol 3-phosphate (1-16:0, 2-16:1) [vacuolar membrane] -> 1-phosphatidyl-1D-myo-inositol 3-phosphate (1-16:0, 2-16:1) [endoplasmic reticulum membrane]. 1-phosphatidyl-1D-myo-inositol 3-phosphate (1-16:0, 2-16:1) transport, vacuolar membrane-ER membrane, no gene assigned.
- 1-phosphatidyl-1D-myo-inositol 3-phosphate (1-16:0, 2-16:1) [endoplasmic reticulum membrane] -> 1-phosphatidyl-1D-myo-inositol 3-phosphate (1-16:0, 2-16:1) [vacuolar membrane]. 1-phosphatidyl-1D-myo-inositol 3-phosphate (1-16:0, 2-16:1) transport, vacuolar membrane-ER membrane (reversible), no gene assigned.
- 1-phosphatidyl-1D-myo-inositol 3-phosphate (1-16:0, 2-16:1) [vacuolar membrane] -> 1-phosphatidyl-1D-myo-inositol 3-phosphate (1-16:0, 2-16:1) [Golgi membrane]. 1-phosphatidyl-1D-myo-inositol 3-phosphate (1-16:0, 2-16:1) transport, vacuolar membrane-Golgi membrane, no gene assigned.
- 1-phosphatidyl-1D-myo-inositol 3-phosphate (1-16:0, 2-16:1) [Golgi membrane] -> 1-phosphatidyl-1D-myo-inositol 3-phosphate (1-16:0, 2-16:1) [vacuolar membrane]. 1-phosphatidyl-1D-myo-inositol 3-phosphate (1-16:0, 2-16:1) transport, vacuolar membrane-Golgi membrane (reversible), no gene assigned.
- H2O + 1-phosphatidyl-1D-myo-inositol 3,5-bisphosphate (1-16:1, 2-16:1) -> phosphate + 1-phosphatidyl-1D-myo-inositol 3-phosphate (1-16:1, 2-16:1) in the vacuolar membrane. PI 3,5-P2 phosphatase (1-16:1, 2-16:1), vacuolar membrane (EC 3.1.3.-), encoded by VAC14 and FIG4.
- 1-phosphatidyl-1D-myo-inositol 3-phosphate (1-16:1, 2-16:1) [vacuolar membrane] -> 1-phosphatidyl-1D-myo-inositol 3-phosphate (1-16:1, 2-16:1) [endoplasmic reticulum membrane]. 1-phosphatidyl-1D-myo-inositol 3-phosphate (1-16:1, 2-16:1) transport, vacuolar membrane-ER membrane, no gene assigned.
- 1-phosphatidyl-1D-myo-inositol 3-phosphate (1-16:1, 2-16:1) [endoplasmic reticulum membrane] -> 1-phosphatidyl-1D-myo-inositol 3-phosphate (1-16:1, 2-16:1) [vacuolar membrane]. 1-phosphatidyl-1D-myo-inositol 3-phosphate (1-16:1, 2-16:1) transport, vacuolar membrane-ER membrane (reversible), no gene assigned.
- 1-phosphatidyl-1D-myo-inositol 3-phosphate (1-16:1, 2-16:1) [vacuolar membrane] -> 1-phosphatidyl-1D-myo-inositol 3-phosphate (1-16:1, 2-16:1) [Golgi membrane]. 1-phosphatidyl-1D-myo-inositol 3-phosphate (1-16:1, 2-16:1) transport, vacuolar membrane-Golgi membrane, no gene assigned.
- 1-phosphatidyl-1D-myo-inositol 3-phosphate (1-16:1, 2-16:1) [Golgi membrane] -> 1-phosphatidyl-1D-myo-inositol 3-phosphate (1-16:1, 2-16:1) [vacuolar membrane]. 1-phosphatidyl-1D-myo-inositol 3-phosphate (1-16:1, 2-16:1) transport, vacuolar membrane-Golgi membrane (reversible), no gene assigned.
- H2O + 1-phosphatidyl-1D-myo-inositol 3,5-bisphosphate (1-18:0, 2-16:1) -> phosphate + 1-phosphatidyl-1D-myo-inositol 3-phosphate (1-18:0, 2-16:1) in the vacuolar membrane. PI 3,5-P2 phosphatase (1-18:0, 2-16:1), vacuolar membrane (EC 3.1.3.-), encoded by VAC14 and FIG4.
- 1-phosphatidyl-1D-myo-inositol 3-phosphate (1-18:0, 2-16:1) [vacuolar membrane] -> 1-phosphatidyl-1D-myo-inositol 3-phosphate (1-18:0, 2-16:1) [endoplasmic reticulum membrane]. 1-phosphatidyl-1D-myo-inositol 3-phosphate (1-18:0, 2-16:1) transport, vacuolar membrane-ER membrane, no gene assigned.
- 1-phosphatidyl-1D-myo-inositol 3-phosphate (1-18:0, 2-16:1) [endoplasmic reticulum membrane] -> 1-phosphatidyl-1D-myo-inositol 3-phosphate (1-18:0, 2-16:1) [vacuolar membrane]. 1-phosphatidyl-1D-myo-inositol 3-phosphate (1-18:0, 2-16:1) transport, vacuolar membrane-ER membrane (reversible), no gene assigned.
- 1-phosphatidyl-1D-myo-inositol 3-phosphate (1-18:0, 2-16:1) [vacuolar membrane] -> 1-phosphatidyl-1D-myo-inositol 3-phosphate (1-18:0, 2-16:1) [Golgi membrane]. 1-phosphatidyl-1D-myo-inositol 3-phosphate (1-18:0, 2-16:1) transport, vacuolar membrane-Golgi membrane, no gene assigned.
- 1-phosphatidyl-1D-myo-inositol 3-phosphate (1-18:0, 2-16:1) [Golgi membrane] -> 1-phosphatidyl-1D-myo-inositol 3-phosphate (1-18:0, 2-16:1) [vacuolar membrane]. 1-phosphatidyl-1D-myo-inositol 3-phosphate (1-18:0, 2-16:1) transport, vacuolar membrane-Golgi membrane (reversible), no gene assigned.
- H2O + 1-phosphatidyl-1D-myo-inositol 3,5-bisphosphate (1-18:1, 2-16:1) -> phosphate + 1-phosphatidyl-1D-myo-inositol 3-phosphate (1-18:1, 2-16:1) in the vacuolar membrane. PI 3,5-P2 phosphatase (1-18:1, 2-16:1), vacuolar membrane (EC 3.1.3.-), encoded by VAC14 and FIG4.
- 1-phosphatidyl-1D-myo-inositol 3-phosphate (1-18:1, 2-16:1) [vacuolar membrane] -> 1-phosphatidyl-1D-myo-inositol 3-phosphate (1-18:1, 2-16:1) [endoplasmic reticulum membrane]. 1-phosphatidyl-1D-myo-inositol 3-phosphate (1-18:1, 2-16:1) transport, vacuolar membrane-ER membrane, no gene assigned.
- 1-phosphatidyl-1D-myo-inositol 3-phosphate (1-18:1, 2-16:1) [endoplasmic reticulum membrane] -> 1-phosphatidyl-1D-myo-inositol 3-phosphate (1-18:1, 2-16:1) [vacuolar membrane]. 1-phosphatidyl-1D-myo-inositol 3-phosphate (1-18:1, 2-16:1) transport, vacuolar membrane-ER membrane (reversible), no gene assigned.
- 1-phosphatidyl-1D-myo-inositol 3-phosphate (1-18:1, 2-16:1) [vacuolar membrane] -> 1-phosphatidyl-1D-myo-inositol 3-phosphate (1-18:1, 2-16:1) [Golgi membrane]. 1-phosphatidyl-1D-myo-inositol 3-phosphate (1-18:1, 2-16:1) transport, vacuolar membrane-Golgi membrane, no gene assigned.
- 1-phosphatidyl-1D-myo-inositol 3-phosphate (1-18:1, 2-16:1) [Golgi membrane] -> 1-phosphatidyl-1D-myo-inositol 3-phosphate (1-18:1, 2-16:1) [vacuolar membrane]. 1-phosphatidyl-1D-myo-inositol 3-phosphate (1-18:1, 2-16:1) transport, vacuolar membrane-Golgi membrane (reversible), no gene assigned.
- H2O + 1-phosphatidyl-1D-myo-inositol 3,5-bisphosphate (1-16:0, 2-18:1) -> phosphate + 1-phosphatidyl-1D-myo-inositol 3-phosphate (1-16:0, 2-18:1) in the vacuolar membrane. PI 3,5-P2 phosphatase (1-16:0, 2-18:1), vacuolar membrane (EC 3.1.3.-), encoded by VAC14 and FIG4.
- 1-phosphatidyl-1D-myo-inositol 3-phosphate (1-16:0, 2-18:1) [vacuolar membrane] -> 1-phosphatidyl-1D-myo-inositol 3-phosphate (1-16:0, 2-18:1) [endoplasmic reticulum membrane]. 1-phosphatidyl-1D-myo-inositol 3-phosphate (1-16:0, 2-18:1) transport, vacuolar membrane-ER membrane, no gene assigned.
- 1-phosphatidyl-1D-myo-inositol 3-phosphate (1-16:0, 2-18:1) [endoplasmic reticulum membrane] -> 1-phosphatidyl-1D-myo-inositol 3-phosphate (1-16:0, 2-18:1) [vacuolar membrane]. 1-phosphatidyl-1D-myo-inositol 3-phosphate (1-16:0, 2-18:1) transport, vacuolar membrane-ER membrane (reversible), no gene assigned.
- 1-phosphatidyl-1D-myo-inositol 3-phosphate (1-16:0, 2-18:1) [vacuolar membrane] -> 1-phosphatidyl-1D-myo-inositol 3-phosphate (1-16:0, 2-18:1) [Golgi membrane]. 1-phosphatidyl-1D-myo-inositol 3-phosphate (1-16:0, 2-18:1) transport, vacuolar membrane-Golgi membrane, no gene assigned.
- 1-phosphatidyl-1D-myo-inositol 3-phosphate (1-16:0, 2-18:1) [Golgi membrane] -> 1-phosphatidyl-1D-myo-inositol 3-phosphate (1-16:0, 2-18:1) [vacuolar membrane]. 1-phosphatidyl-1D-myo-inositol 3-phosphate (1-16:0, 2-18:1) transport, vacuolar membrane-Golgi membrane (reversible), no gene assigned.
- H2O + 1-phosphatidyl-1D-myo-inositol 3,5-bisphosphate (1-16:1, 2-18:1) -> phosphate + 1-phosphatidyl-1D-myo-inositol 3-phosphate (1-16:1, 2-18:1) in the vacuolar membrane. PI 3,5-P2 phosphatase (1-16:1, 2-18:1), vacuolar membrane (EC 3.1.3.-), encoded by VAC14 and FIG4.
- 1-phosphatidyl-1D-myo-inositol 3-phosphate (1-16:1, 2-18:1) [vacuolar membrane] -> 1-phosphatidyl-1D-myo-inositol 3-phosphate (1-16:1, 2-18:1) [endoplasmic reticulum membrane]. 1-phosphatidyl-1D-myo-inositol 3-phosphate (1-16:1, 2-18:1) transport, vacuolar membrane-ER membrane, no gene assigned.
- 1-phosphatidyl-1D-myo-inositol 3-phosphate (1-16:1, 2-18:1) [endoplasmic reticulum membrane] -> 1-phosphatidyl-1D-myo-inositol 3-phosphate (1-16:1, 2-18:1) [vacuolar membrane]. 1-phosphatidyl-1D-myo-inositol 3-phosphate (1-16:1, 2-18:1) transport, vacuolar membrane-ER membrane (reversible), no gene assigned.
- 1-phosphatidyl-1D-myo-inositol 3-phosphate (1-16:1, 2-18:1) [vacuolar membrane] -> 1-phosphatidyl-1D-myo-inositol 3-phosphate (1-16:1, 2-18:1) [Golgi membrane]. 1-phosphatidyl-1D-myo-inositol 3-phosphate (1-16:1, 2-18:1) transport, vacuolar membrane-Golgi membrane, no gene assigned.
- 1-phosphatidyl-1D-myo-inositol 3-phosphate (1-16:1, 2-18:1) [Golgi membrane] -> 1-phosphatidyl-1D-myo-inositol 3-phosphate (1-16:1, 2-18:1) [vacuolar membrane]. 1-phosphatidyl-1D-myo-inositol 3-phosphate (1-16:1, 2-18:1) transport, vacuolar membrane-Golgi membrane (reversible), no gene assigned.
- H2O + 1-phosphatidyl-1D-myo-inositol 3,5-bisphosphate (1-18:0, 2-18:1) -> phosphate + 1-phosphatidyl-1D-myo-inositol 3-phosphate (1-18:0, 2-18:1) in the vacuolar membrane. PI 3,5-P2 phosphatase (1-18:0, 2-18:1), vacuolar membrane (EC 3.1.3.-), encoded by VAC14 and FIG4.
- 1-phosphatidyl-1D-myo-inositol 3-phosphate (1-18:0, 2-18:1) [vacuolar membrane] -> 1-phosphatidyl-1D-myo-inositol 3-phosphate (1-18:0, 2-18:1) [endoplasmic reticulum membrane]. 1-phosphatidyl-1D-myo-inositol 3-phosphate (1-18:0, 2-18:1) transport, vacuolar membrane-ER membrane, no gene assigned.
- 1-phosphatidyl-1D-myo-inositol 3-phosphate (1-18:0, 2-18:1) [endoplasmic reticulum membrane] -> 1-phosphatidyl-1D-myo-inositol 3-phosphate (1-18:0, 2-18:1) [vacuolar membrane]. 1-phosphatidyl-1D-myo-inositol 3-phosphate (1-18:0, 2-18:1) transport, vacuolar membrane-ER membrane (reversible), no gene assigned.
- 1-phosphatidyl-1D-myo-inositol 3-phosphate (1-18:0, 2-18:1) [vacuolar membrane] -> 1-phosphatidyl-1D-myo-inositol 3-phosphate (1-18:0, 2-18:1) [Golgi membrane]. 1-phosphatidyl-1D-myo-inositol 3-phosphate (1-18:0, 2-18:1) transport, vacuolar membrane-Golgi membrane, no gene assigned.
- 1-phosphatidyl-1D-myo-inositol 3-phosphate (1-18:0, 2-18:1) [Golgi membrane] -> 1-phosphatidyl-1D-myo-inositol 3-phosphate (1-18:0, 2-18:1) [vacuolar membrane]. 1-phosphatidyl-1D-myo-inositol 3-phosphate (1-18:0, 2-18:1) transport, vacuolar membrane-Golgi membrane (reversible), no gene assigned.
- H2O + 1-phosphatidyl-1D-myo-inositol 3,5-bisphosphate (1-18:1, 2-18:1) -> phosphate + 1-phosphatidyl-1D-myo-inositol 3-phosphate (1-18:1, 2-18:1) in the vacuolar membrane. PI 3,5-P2 phosphatase (1-18:1, 2-18:1), vacuolar membrane (EC 3.1.3.-), encoded by VAC14 and FIG4.
- 1-phosphatidyl-1D-myo-inositol 3-phosphate (1-18:1, 2-18:1) [vacuolar membrane] -> 1-phosphatidyl-1D-myo-inositol 3-phosphate (1-18:1, 2-18:1) [endoplasmic reticulum membrane]. 1-phosphatidyl-1D-myo-inositol 3-phosphate (1-18:1, 2-18:1) transport, vacuolar membrane-ER membrane, no gene assigned.
- 1-phosphatidyl-1D-myo-inositol 3-phosphate (1-18:1, 2-18:1) [endoplasmic reticulum membrane] -> 1-phosphatidyl-1D-myo-inositol 3-phosphate (1-18:1, 2-18:1) [vacuolar membrane]. 1-phosphatidyl-1D-myo-inositol 3-phosphate (1-18:1, 2-18:1) transport, vacuolar membrane-ER membrane (reversible), no gene assigned.
- 1-phosphatidyl-1D-myo-inositol 3-phosphate (1-18:1, 2-18:1) [vacuolar membrane] -> 1-phosphatidyl-1D-myo-inositol 3-phosphate (1-18:1, 2-18:1) [Golgi membrane]. 1-phosphatidyl-1D-myo-inositol 3-phosphate (1-18:1, 2-18:1) transport, vacuolar membrane-Golgi membrane, no gene assigned.
- 1-phosphatidyl-1D-myo-inositol 3-phosphate (1-18:1, 2-18:1) [Golgi membrane] -> 1-phosphatidyl-1D-myo-inositol 3-phosphate (1-18:1, 2-18:1) [vacuolar membrane]. 1-phosphatidyl-1D-myo-inositol 3-phosphate (1-18:1, 2-18:1) transport, vacuolar membrane-Golgi membrane (reversible), no gene assigned.
- H2O + 1,2-diacylglycerol 3-diphosphate (1-16:0, 2-16:1) -> phosphatidate (1-16:0, 2-16:1) + phosphate + H+ in the Golgi membrane. DGPP phosphatase (1-16:0, 2-16:1), Golgi membrane (EC 3.1.3.-, 3.1.3.4), encoded by LPP1.
- phosphatidate (1-16:0, 2-16:1) + ATP -> ADP + 1,2-diacylglycerol 3-diphosphate (1-16:0, 2-16:1) in the Golgi membrane. PA kinase (1-16:0, 2-16:1), Golgi membrane, no gene assigned.
- ADP + 1,2-diacylglycerol 3-diphosphate (1-16:0, 2-16:1) -> phosphatidate (1-16:0, 2-16:1) + ATP in the Golgi membrane. PA kinase (1-16:0, 2-16:1), Golgi membrane (reversible), no gene assigned.
- phosphatidate (1-16:0, 2-16:1) [Golgi membrane] -> phosphatidate (1-16:0, 2-16:1) [endoplasmic reticulum membrane]. phosphatidate (1-16:0, 2-16:1) transport, ER membrane-Golgi membrane (reversible), no gene assigned.